Glyoxylate cycle in Pseudoalteromonas tunicata D2

Class: Carbohydrate metabolism. Proteins placed by automatic annotation (unreviewed entries).

Sub-pathway: (S)-malate from isocitrate
Step 2 of 2: malate synthase (EC 2.3.3.9). Genes: glcB (PTD2_01576, A4C3T6)
  glyoxylate + acetyl-CoA + H2O = (S)-malate + CoA + H(+) [RHEA:18181]
